Pathway: Oxidative phosphorylation - Geotalea uraniireducens
KEGG pathway gur00190
Organism: Geotalea uraniireducens (Prokaryotes > Bacteria > Thermodesulfobacteriota > Geotalea)
Projected from a reference pathway through KEGG orthologs, so not all of it need apply to this organism.
Class: Metabolism > Energy metabolism

[Reactions]
  Succinate + Quinone => Fumarate + Hydroquinone. Quinone + Succinate <=> Hydroquinone + Fumarate (R02164, EC 1.3.5.1). Catalysed by succinate dehydrogenase flavoprotein subunit: Gura_3256; succinate dehydrogenase iron-sulfur subunit: Gura_3255; succinate dehydrogenase cytochrome b subunit: Gura_3257.
  Ubiquinone + NADH + H+ => Ubiquinol + NAD+. Ubiquinone + NADH + H+ + 4 H+ <=> Ubiquinol + NAD+ + 4 H+ (R11945, EC 7.1.1.2). Catalysed by NADH-quinone oxidoreductase subunit A: Gura_0334, Gura_4244; NADH-quinone oxidoreductase subunit B: Gura_4243; NADH-quinone oxidoreductase subunit C: Gura_4242; NADH-quinone oxidoreductase subunit D: Gura_4241; NADH-quinone oxidoreductase subunit E: Gura_0332, Gura_4240; NADH-quinone oxidoreductase subunit F: Gura_4239, Gura_0329; NADH-quinone oxidoreductase subunit G: Gura_4238, Gura_0326; NADH-quinone oxidoreductase subunit H: Gura_0325, Gura_4237; NADH-quinone oxidoreductase subunit I: Gura_4236, Gura_0323; NADH-quinone oxidoreductase subunit J: Gura_4235, Gura_0322; NADH-quinone oxidoreductase subunit K: Gura_4234, Gura_0321; NADH-quinone oxidoreductase subunit L: Gura_4233, Gura_0320; NADH-quinone oxidoreductase subunit M: Gura_4232, Gura_0314; NADH-quinone oxidoreductase subunit N: Gura_4231, Gura_0313; NADH-quinone oxidoreductase subunit B/C/D: Gura_0333.

[Other genes on the map]
  Gura_2380: Cytochrome b/b6, N-terminal domain [K00412]
  Gura_0404: UbiA prenyltransferase [K02257; EC 2.5.1.141]
  Gura_0406: caa(3)-type oxidase, subunit IV [K02277; EC 7.1.1.9]
  Gura_0407: cytochrome c oxidase, subunit III [K02276; EC 7.1.1.9]
  Gura_0408: Cytochrome-c oxidase [K02274; EC 7.1.1.9]
  Gura_0414: cytochrome C oxidase subunit II, transmembrane region [K02275; EC 7.1.1.9]
  Gura_0405: cytochrome oxidase assembly [K02259; EC 1.17.99.9]
  Gura_1913: hypothetical protein [K00406]
  Gura_2163: cytochrome bd quinol oxidase subunit 1 apoprotein [K00425; EC 7.1.1.7]
  Gura_2162: cytochrome bd quinol oxidase subunit 2 apoprotein [K00426; EC 7.1.1.7]
  Gura_4261: ATP synthase F1 subcomplex alpha subunit [K02111; EC 7.1.2.2, 7.2.2.1]
  Gura_4263: ATP synthase F1 subcomplex beta subunit [K02112; EC 7.1.2.2, 7.2.2.1]
  Gura_4262: ATP synthase F1 subcomplex gamma subunit [K02115]
  Gura_4260: ATP synthase F1 subcomplex delta subunit [K02113]
  Gura_4264: ATP synthase F1 subcomplex epsilon subunit [K02114]
  Gura_4248: ATP synthase F0 subcomplex A subunit [K02108]
  Gura_4259: H+-transporting two-sector ATPase, B/B' subunit [K02109]
  Gura_4258: H+-transporting two-sector ATPase, B/B' subunit [K02109]
  Gura_4249: ATP synthase F0 subcomplex C subunit [K02110]
  Gura_0422: H+-transporting two-sector ATPase, alpha/beta subunit, central region [K02117; EC 7.1.2.2, 7.2.2.1]
  Gura_0424: H+-transporting two-sector ATPase, alpha/beta subunit, central region [K02118]
  Gura_0425: V-type ATPase, D subunit [K02120]
  Gura_0420: H+-transporting two-sector ATPase, E subunit [K02121]
  Gura_0418: H(+)-transporting two-sector ATPase [K02123]
  Gura_0419: H+-transporting two-sector ATPase, C subunit [K02124]
  Gura_4157: Inorganic diphosphatase [K15986; EC 3.6.1.1]
  Gura_2647: protein of unknown function DUF344 [K22468; EC 2.7.4.34]

[Compounds on the reference map, across all species]
H2O; ATP; NAD+; NADH; Oxygen; ADP; Orthophosphate; Diphosphate; Succinate; FMN; H+; Fumarate; Ubiquinol; Ubiquinone; Cytochrome c; Triphosphate

[Modules complete in this genome]
  NADH:quinone oxidoreductase, prokaryotes (M00144)
  Cytochrome c oxidase, prokaryotes (M00155)
  F-type ATPase, prokaryotes and chloroplasts (M00157)
